AGORA2 Alistipes onderdonkii ERR2230093, a genome-scale metabolic model of Alistipes onderdonkii ERR2230093: subsystems with one or two reactions

- 4-nitrophenyl phosphate(2-) + Water -> proton + hydrogenphosphate + 4-Hydroxynitrobenzene, p-Nitrophenol in the cytosol. 4-Nitrophenyl phosphate phosphohydrolase (EC 3.1.3.1, 3.1.3.2, 3.1.3.41), encoded by ERR2230093.contigs.RAST.CDS.391 or ERR2230093.contigs.RAST.CDS.2354.
Subsystem: Aminobenzoate degradation

- D-ribulose 5-phosphate(2-) <-> D-Arabinose 5-phosphate in the cytosol. arabinose-5-phosphate isomerase (EC 5.3.1.13), encoded by ERR2230093.contigs.RAST.CDS.2966.
- ATP + L-xylulose <-> ADP + proton + L-Xylulose 1-phosphate in the cytosol. Rhamnulokinase (EC 2.7.1.5), encoded by ERR2230093.contigs.RAST.CDS.1798.
Subsystem: Pentose and glucuronate interconversions

- L-cysteinylglycine + Water -> L-cysteine + Glycine in the cytosol. Alanyl Aminopeptidase (Cys-Gly) (EC 3.4.11.1, 3.4.11.2, 3.4.11.23, 3.4.13.-, 3.4.13.18), encoded by ERR2230093.contigs.RAST.CDS.1933 or (ERR2230093.contigs.RAST.CDS.407 or ERR2230093.contigs.RAST.CDS.1482).
- 2 Reduced glutathione + Nicotinamide adenine dinucleotide phosphate <-> Oxidized glutathione + proton + Nicotinamide adenine dinucleotide phosphate - reduced in the cytosol. glutathione disulfide reductase (EC 1.8.1.7), no gene assigned.
Subsystem: Glutathione metabolism

- L-aspartate + proton -> beta-alanine + Carbon dioxide in the cytosol. Aspartate 1-Decarboxylase (EC 4.1.1.11, 4.1.1.15), encoded by ERR2230093.contigs.RAST.CDS.2981.
Subsystem: Beta-alanine metabolism

- ATP + Butyrate <-> ADP + Butanoyl phosphate in the cytosol. Butyrate kinase, reversible (EC 2.7.2.7), encoded by ERR2230093.contigs.RAST.CDS.1013.
- Butanoyl-CoA + hydrogenphosphate <-> Butanoyl phosphate + Coenzyme A in the cytosol. Phosphate butyryltransferase (EC 2.3.1.19), encoded by ERR2230093.contigs.RAST.CDS.1014.
Subsystem: Butanoate metabolism

- 2-Carboxy-2,5-dihydro-5-oxofuran-2-acetate + proton -> 5-Oxo-4,5-dihydrofuran-2-acetate + Carbon dioxide in the cytosol. 4-carboxymuconolactone decarboxylase (EC 4.1.1.44), encoded by ERR2230093.contigs.RAST.CDS.1355 or ERR2230093.contigs.RAST.CDS.2164.
Subsystem: Benzoate degradation

- CoM-S-S-CoB + Dihydromethanophenazine <-> Coenzyme B + Coenzyme M + Methanophenazine in the cytosol. Coenzyme B:coenzyme M:methanophenazine oxidoreductase (EC 1.8.98.1), encoded by ERR2230093.contigs.RAST.CDS.2746 or ERR2230093.contigs.RAST.CDS.2745 or ERR2230093.contigs.RAST.CDS.2747.
Subsystem: Methane metabolism

- dTTP + D-Glucose 1-phosphate + proton -> dTDP-glucose(2-) + Diphosphate in the cytosol. Glucose-1-Phosphate Thymidylyltransferase (EC 2.7.7.24), encoded by ERR2230093.contigs.RAST.CDS.882 or ERR2230093.contigs.RAST.CDS.1168 or ERR2230093.contigs.RAST.CDS.2611.
- dTDP-glucose(2-) -> dTDP-4-dehydro-6-deoxy-alpha-D-glucose(2-) + Water in the cytosol. DTDPglucose 4, 6-Dehydratase (EC 4.2.1.46), encoded by ERR2230093.contigs.RAST.CDS.1628 or ERR2230093.contigs.RAST.CDS.116 or ERR2230093.contigs.RAST.CDS.2614 or ERR2230093.contigs.RAST.CDS.1149.
Subsystem: Nucleotide sugar metabolism

- ATP + L-glutamate + tRNA (Glu) -> AMP + L-Glutamyl-tRNA(Glu) + Diphosphate in the cytosol. Glutamyl-tRNA synthetase (EC 6.1.1.17), encoded by ERR2230093.contigs.RAST.CDS.398.
Subsystem: tRNA Charging

- GTP + Water -> 7,8-dihydroneopterin 3-triphosphate(4-) + Formate + proton in the cytosol. GTP Cyclohydrolase I (EC 3.5.4.16), encoded by ERR2230093.contigs.RAST.CDS.1680.
Subsystem: Tetrahydrobiopterin metabolism

- Carbon dioxide + Water <-> proton + Bicarbonate in the cytosol. Carboxylic Acid Dissociation (EC 4.2.1.1), no gene assigned.
Subsystem: Miscellaneous

- ATP [cytosol] + Water [cytosol] + potassium [periplasm] -> ADP [cytosol] + proton [periplasm] + potassium [cytosol] + hydrogenphosphate [cytosol]. H+/K+ Gastric/Non-Gastric P-ATPase And ABC ATPase, periplasmatic (EC 3.6.3.10, 3.6.3.12), no gene assigned.
Subsystem: Drug metabolism

- Isopentenyl diphosphate <-> Dimethylallyl diphosphate in the cytosol. Isopentenyl-Diphosphate D-Isomerase (EC 5.3.3.2), encoded by ERR2230093.contigs.RAST.CDS.2496.
Subsystem: Squalene and cholesterol synthesis

- proton + (S)-lactaldehyde + Nicotinamide adenine dinucleotide - reduced <-> (S)-propane-1,2-diol + Nicotinamide adenine dinucleotide in the cytosol. lacaldehyde reductase (S-propane-1,2-diol forming) (EC 1.1.1.77), encoded by ERR2230093.contigs.RAST.CDS.1800.
- 2-phosphonatoglycolate(3-) + Water -> glycolate + hydrogenphosphate in the cytosol. Phosphoglycolate Phosphatase (EC 3.1.3.18), encoded by ERR2230093.contigs.RAST.CDS.2734.
Subsystem: Glyoxylate and dicarboxylate metabolism

- proton + Oxaloacetate -> Carbon dioxide + Pyruvate in the cytosol. Oxaloacetate Decarboxylase (EC 1.1.1.38, 1.1.1.40, 4.1.1.-, 4.1.1.3), encoded by ERR2230093.contigs.RAST.CDS.636 or ERR2230093.contigs.RAST.CDS.516.
Subsystem: Unassigned

- Water + Diphosphate -> proton + 2 hydrogenphosphate in the cytosol. Inorganic Diphosphatase (EC 3.6.1.1), no gene assigned.
- Water + triphosphate(5-) -> proton + hydrogenphosphate + Diphosphate in the cytosol. Inorganic Triphosphatase (EC 3.6.1.25), no gene assigned.
Subsystem: Oxidative phosphorylation

- Nicotinamide adenine dinucleotide phosphate + Protein dithiol <-> proton + Nicotinamide adenine dinucleotide phosphate - reduced + Protein disulfide in the cytosol. NADPH protein-disulfide oxidoreductase, encoded by ERR2230093.contigs.RAST.CDS.2756.
Subsystem: Others

- ATP + Thiamin -> ADP + proton + Thiamin monophosphate in the cytosol. thiamine kinase (EC 2.7.1.89), no gene assigned.
- ATP + Thiamin monophosphate -> ADP + Thiamine diphosphate in the cytosol. thiamine-phosphate kinase (EC 2.7.4.16), encoded by ERR2230093.contigs.RAST.CDS.2142 or ERR2230093.contigs.RAST.CDS.1008.
Subsystem: Thiamine metabolism

- proton + Nicotinamide adenine dinucleotide phosphate - reduced + Oxidized thioredoxin <-> Nicotinamide adenine dinucleotide phosphate + Reduced thioredoxin in the cytosol. Thioredoxin reductase (EC 1.8.1.9), encoded by ERR2230093.contigs.RAST.CDS.2161.
Subsystem: Sulfur metabolism

- Water + L-tryptophan <-> Indole + Ammonium + Pyruvate in the cytosol. Tryptophanase (L-tryptophan) (EC 4.1.99.1), no gene assigned.
Subsystem: Tryptophan metabolism